Lipopolysaccharide biosynthesis in Komagataeibacter diospyri

Class: Bacterial outer membrane biogenesis. Proteins placed by automatic annotation (unreviewed entries).

Member: 3-deoxy-8-phosphooctulonate synthase (EC 2.5.1.55). Genes: kdsA (MSKU9_1092, A0A4P5NSY1)
  D-arabinose 5-phosphate + phosphoenolpyruvate + H2O = 3-deoxy-alpha-D-manno-2-octulosonate-8-phosphate + phosphate [RHEA:14053]
